Gapdh
Organism: Mus musculus (translated from human by orthology)
Identifier: S4R1N5

Regulation collected from pathway and interaction resources:
1. App (Amyloid-beta precursor protein) inhibits Gapdh [HINT, HPRD, InnateDB, KEGG, SPIKE; PMID 21244100, 21832049, 8473906, 16713569]
2. Prkcd (Protein kinase C delta type) acts on Gapdh [PhosphoSite, REACH, Sparser, iPTMnet; PMID 23653351, 27129213, 25399565, 25859407]
3. Prkaa1 (5'-AMP-activated protein kinase catalytic subunit alpha-1) activates Gapdh [PhosphoSite, SIGNOR, Sparser, iPTMnet; PMID 18183946, 26626483, 32370188]
4. Tbk1 (Serine/threonine-protein kinase TBK1) acts on Gapdh [HINT, PhosphoPoint, SPIKE; PMID 14743216, 17599067, 17145710]
5. Map3k14 (Mitogen-activated protein kinase kinase kinase 14) acts on Gapdh [PhosphoPoint, SPIKE; PMID 14743216, 17145710]
6. Map3k3 (Mitogen-activated protein kinase kinase kinase 3) acts on Gapdh [PhosphoPoint, SPIKE; PMID 14743216, 17145710]
7. Prkci (Protein kinase C iota type) acts on Gapdh [HPRD, PhosphoPoint, SPIKE; PMID 11724794, 16713569]
8. Ripk2 (Receptor-interacting serine/threonine-protein kinase 2) acts on Gapdh [PhosphoPoint, SPIKE; PMID 14743216, 17145710]
9. Src (Proto-oncogene tyrosine-protein kinase Src) acts on Gapdh [BEL-Large-Corpus, HPRD, PhosphoSite, REACH, RLIMS-P, iPTMnet; PMID 17488287, 32539222]
10. Camk1 (Calcium/calmodulin-dependent protein kinase type 1) activates Gapdh [HPRD, PhosphoPoint, Wang; PMID 15680915]
11. Camk2b acts on Gapdh [HPRD, PhosphoPoint; PMID 15199064]
12. Camk4 acts on Gapdh [HPRD, PhosphoPoint; PMID 15680915]
13. Casp1 (Caspase-1) inhibits Gapdh [SPIKE; PMID 17959595]
14. Eprs1 (Bifunctional glutamate/proline--tRNA ligase) inhibits Gapdh [InnateDB, KEGG; PMID 15479637]
15. Fbxw10 activates Gapdh [SIGNOR; PMID 37450367]
16. Fkbp6 (Inactive peptidyl-prolyl cis-trans isomerase FKBP6) inhibits Gapdh [HPRD, SPIKE; PMID 19001379]
17. Glrx (Glutaredoxin-1) inhibits Gapdh [SPIKE; PMID 12556467]
18. Myc (Myc proto-oncogene protein) activates Gapdh [ACSN, Wang; PMID 15199147]
19. Prkag2 (5'-AMP-activated protein kinase subunit gamma-2) acts on Gapdh [SIGNOR; PMID 26626483]
20. Rab2a (Ras-related protein Rab-2A) activates Gapdh [HPRD, InnateDB, Wang; PMID 15485821]
21. Stk4 (Serine/threonine-protein kinase 4) activates Gapdh [SIGNOR; PMID 23527007]
22. Vrk2 (Serine/threonine-protein kinase VRK2) activates Gapdh [SIGNOR; PMID 37450367]
23. Signalling regulators without a cited paper, each acts on Gapdh: Atm [SPIKE]
24. Signalling regulators without a cited paper, each activates Gapdh: Cdk4, Esr1, Max [Wang]; Ptk2b [PhosphoNetworks, Wang]
25. Signalling regulators without a cited paper, each inhibits Gapdh: Parp1 [KEGG]
26. Hif1a (Hypoxia-inducible factor 1-alpha) induces transcription of Gapdh [ARACNe-GTEx, DoRothEA-A, ExTRI, GEREDB, HOCOMOCO, HTRIdb, KEGG, NTNU.Curated, PAZAR, RegNetwork, TFactS, TFe, TRED, TRRUST, DoRothEA confidence A; PMID 11955624, 12193088, 15132953, 15967517, 19828020, 21338575]
27. Cebpa (CCAAT/enhancer-binding protein alpha) induces transcription of Gapdh [DoRothEA-A, GEREDB, HTRI, HTRIdb, TRRUST, DoRothEA confidence A; PMID 12842822, 7864870]
28. Arnt (Aryl hydrocarbon receptor nuclear translocator) regulates transcription of Gapdh [PAZAR; PMID 10542317]
29. Bach1 (Transcription regulator protein BACH1) induces transcription of Gapdh [SIGNOR; PMID 31257027]
30. Cebpd (CCAAT/enhancer-binding protein delta) induces transcription of Gapdh [DoRothEA-A, HTRI, HTRIdb, TRRUST, DoRothEA confidence A; PMID 12842822]
31. Myc (Myc proto-oncogene protein) induces transcription of Gapdh [DoRothEA-A, HTRI, HTRIdb, RegNetwork, TRED, DoRothEA confidence A; PMID 12695333]
32. Binding partners, no direction known: Actb [HPRD, SPIKE; PMID 11846445, 17145710]; Arl15 [HPRD, SPIKE; PMID 16169070, 16713569]; Atxn1 [HPRD, Lit-BM-17, SPIKE; PMID 8872471, 16713569]; Bpgm [HPRD, SPIKE; PMID 9308888, 16713569]; Dld [Cui2007, Wang]; Dynll1 [HPRD, SPIKE; PMID 14760703, 16713569]; Egfr [HINT, HPRD, InnateDB, IntAct, Lit-BM-17, SPIKE; PMID 16799092, 20029029, 24658140, 25402006, 31980649, 23956138, 17145710]; Gapdh [BioGRID, HINT, HPRD, Lit-BM-17; PMID 16510976, 22134915, 36755111, 1924305, 20392205, 25451934, 31387164, 32802964, 36450447, 37355052, 37487103, 7030790, 957435, 10617673, 11724794, 21988832]; Gas7 [DOMINO, SPIKE; PMID 16055720]; Grm1 [HPRD, SPIKE; PMID 9886087, 16713569]; Kat5 [HPRD, SPIKE; PMID 15383276, 16713569]; Lama4 [HPRD, SPIKE; PMID 16169070, 16713569]; Lamtor5 [HPRD, SPIKE; PMID 16169070, 16713569]; Myoc [HPRD, Lit-BM-17; PMID 16289162]; Nono [SPIKE; PMID 19650766]; Pafah1b3 [HPRD, SPIKE; PMID 16169070, 16713569]; Pcdha4 [HPRD, SPIKE; PMID 16169070, 16713569]; Pdia2 [HPRD, SPIKE; PMID 11488911, 16713569]; Pgk1 [BioGRID, HPRD, Lit-BM-17, SPIKE; PMID 9308888, 8075252, 20392205, 16713569]; Pld2 [HPRD, SPIKE; PMID 12753082, 16713569]; Prdx1 [HPRD, SPIKE; PMID 16169070, 16713569]; Prep [IntAct, Lit-BM-17; PMID 23348613]; Psmd11 [HPRD, SPIKE; PMID 16169070, 16713569]; Rpa2 [HPRD, Lit-BM-17, SPIKE; PMID 16169070, 24332808, 16713569]; S100a6 [HPRD, SPIKE; PMID 1999197, 16713569]; S100a8 [IntAct, Lit-BM-17; PMID 25417112]; Serpinb9 [HPRD, SPIKE; PMID 16169070, 16713569]; Serpinb9b [HPRD, SPIKE; PMID 16169070, 16713569]; Serpinb9d [HPRD, SPIKE; PMID 16169070, 16713569]; Sfpq [SPIKE; PMID 19650766]
33. Binding partners, no direction known: Siah1a [BioGRID, HPRD; PMID 22534308, 26438826, 15951807]; Slc2a1 [HPRD, SPIKE; PMID 2394733, 16713569]; Snca [BioGRID, HINT, Lit-BM-17; PMID 15673432, 21900206]; Tk1 [HPRD, Lit-BM-17, SPIKE; PMID 16169070, 21900206, 16713569]; Tppp [HPRD, SPIKE; PMID 17027006]; Txn [HINT, IntAct, SPIKE; PMID 17353931, 32814053, 17145710]